EMBL GEMs Desulfovibrio inopinatus DSM 10711: Glycine, serine and threonine metabolism
Organism: Desulfovibrio inopinatus DSM 10711
3 reactions and 3 genes.
The model file names no subsystems; reactions are grouped by the subsystem or pathway that their identifiers have in BiGG, VMH, KEGG or MetaCyc, so a group may be only a fragment of its pathway.

1. Betaine-aldehyde dehydrogenase, EC 1.2.1.8
   Betaine aldehyde + H2O + NAD+ -> Glycine betaine + 2 H+ + NADH  (cytosol)
   Genes: WP_034642028.1

2. Glycine-cleavage complex, EC 1.4.4.2
   Glycine + H+ + Lipoylprotein -> CO2 + S Aminomethyldihydrolipoylprotein  (cytosol)

3. Dihydrolipoamide dehydrogenase
   NAD+ + Dihydrolipoyl carrier protein LarG -> H+ + NADH + Lipoyl carrier protein LarG  (cytosol)
   Genes: WP_027183113.1 and WP_027186014.1